L-leucine biosynthesis in Planosporangium mesophilum

Class: Amino-acid biosynthesis. Proteins placed by automatic annotation (unreviewed entries).

Sub-pathway: L-leucine from 3-methyl-2-oxobutanoate
Step 1 of 4: 2-isopropylmalate synthase (EC 2.3.3.13). Genes: leuA_2 (Pme01_45470, A0A8J3X1Z6)
  3-methyl-2-oxobutanoate + acetyl-CoA + H2O = (2S)-2-isopropylmalate + CoA + H(+) [RHEA:21524]
Step 2 of 4: 3-isopropylmalate dehydratase (EC 4.2.1.33). Genes: leuC (Pme01_03090, A0A8J3T8R3), leuD (Pme01_03080, A0A8J3T8X6)
  (2R,3S)-3-isopropylmalate = (2S)-2-isopropylmalate [RHEA:32287]
Step 4 of 4: branched-chain-amino-acid transaminase (EC 2.6.1.42). Genes: ilvE1 (Pme01_03220, A0A8J3T558)
  L-valine + 2-oxoglutarate = 3-methyl-2-oxobutanoate + L-glutamate [RHEA:24813]
  L-isoleucine + 2-oxoglutarate = (S)-3-methyl-2-oxopentanoate + L-glutamate [RHEA:24801]
  L-leucine + 2-oxoglutarate = 4-methyl-2-oxopentanoate + L-glutamate [RHEA:18321]
